platelet aggregation pathway
Pan paniscus, Rat Genome Database Pathway Ontology annotations

The pathway involving the attachment of platelets to one another and leading to the formation of a thrombus. Platelet attachment can be induced by a variety of agents.

Identifier: PW:0000508
Parent terms: part of hemostasis pathway
Evidence codes: ISO sequence orthology

Genes annotated directly (7):
- GP1BA (glycoprotein Ib platelet subunit alpha): ISO PMID:11487006
- GP1BB (glycoprotein Ib platelet subunit beta): ISO PMID:11487006
- GP5 (glycoprotein V platelet): ISO PMID:11487006
- GP6 (glycoprotein VI platelet): ISO PMID:23815599; ISO PMID:35008781
- GP9 (glycoprotein IX platelet): ISO PMID:11487006
- ITGB3 (integrin subunit beta 3): ISO PMID:16322781
- VWF (von Willebrand factor): ISO PMID:11487006
